A KEGG organism pathway
Organism: Rhodococcus ruber (Prokaryotes > Bacteria > Actinomycetota > Rhodococcus)
Derived from the reference map by orthology, which does not show that the pathway is active here.

## Genes
* CS378_04535: anthranilate synthase component I [K01657; EC 4.1.3.27]
* CS378_05110: 3-deoxy-7-phosphoheptulonate synthase class II [K01626; EC 2.5.1.54]
* CS378_21155: 3-deoxy-7-phosphoheptulonate synthase [K01626; EC 2.5.1.54]
* CS378_16370: DNA-binding response regulator [K07667]
* CS378_15900: glutamate decarboxylase [K01580; EC 4.1.1.15]
* CS378_04355: amino acid ABC transporter substrate-binding protein [K01999]
* CS378_14430: branched-chain amino acid ABC transporter permease [K01999]
* CS378_14455: amino acid ABC transporter substrate-binding protein [K01999]
* CS378_04335: branched-chain amino acid ABC transporter permease [K01997]
* CS378_14450: branched-chain amino acid ABC transporter permease [K01997]
* CS378_04340: branched-chain amino acid ABC transporter permease [K01998]
* CS378_14445: branched-chain amino acid ABC transporter permease [K01998]
* CS378_04345: ABC transporter ATP-binding protein [K01995]
* CS378_08570: ABC transporter ATP-binding protein [K01995]
* CS378_14440: ABC transporter ATP-binding protein [K01995]
* CS378_04350: ABC transporter ATP-binding protein [K01996]
* CS378_08565: ABC transporter ATP-binding protein [K01996]
* CS378_14435: ABC transporter ATP-binding protein [K01996]
* CS378_01350: long-chain fatty acid--CoA ligase [K01897; EC 6.2.1.3]
* CS378_02690: long-chain fatty acid--CoA ligase [K01897; EC 6.2.1.3]
* CS378_05455: long-chain fatty acid--CoA ligase [K01897; EC 6.2.1.3]
* CS378_06300: long-chain fatty acid--CoA ligase [K01897; EC 6.2.1.3]
* CS378_11105: long-chain fatty acid--CoA ligase [K01897; EC 6.2.1.3]
* CS378_14780: long-chain fatty acid--CoA ligase [K01897; EC 6.2.1.3]
* CS378_15155: acyl-CoA synthetase [K01897; EC 6.2.1.3]
* CS378_16500: long-chain fatty acid--CoA ligase [K01897; EC 6.2.1.3]
* CS378_16605: acyl-CoA synthetase [K01897; EC 6.2.1.3]
* CS378_20020: acyl-CoA synthetase [K01897; EC 6.2.1.3]
* CS378_20090: acyl-CoA synthetase [K01897; EC 6.2.1.3]
* CS378_20880: acyl-CoA synthetase [K01897; EC 6.2.1.3]
* CS378_22810: AMP-dependent synthetase [K01897; EC 6.2.1.3]
* CS378_23690: CoA synthetase [K01897; EC 6.2.1.3]
* CS378_23730: long-chain fatty acid--CoA ligase [K01897; EC 6.2.1.3]
* CS378_24760: long-chain fatty acid--CoA ligase [K01897; EC 6.2.1.3]
* CS378_18790: Crp/Fnr family transcriptional regulator [K10914]
* CS378_02415: endoglucanase [K01218; EC 3.2.1.78]
* ribD (CS378_02920): riboflavin biosynthesis protein RibD [K11752; EC 3.5.4.26, 1.1.1.193]
* CS378_02270: peptide-binding protein [K02035]
* CS378_11005: ABC transporter substrate-binding protein [K02035]
* CS378_11010: ABC transporter substrate-binding protein [K02035]
* CS378_11015: ABC transporter substrate-binding protein [K02035]
* CS378_11900: peptide ABC transporter substrate-binding protein [K02035]
* CS378_15245: ABC transporter substrate-binding protein [K02035]
* CS378_11000: ABC transporter permease [K02033]
* CS378_11895: ABC transporter permease [K02033]
* CS378_15250: ABC transporter permease [K02033]
* CS378_10995: ABC transporter permease [K02034]
* CS378_11890: ABC transporter permease [K02034]
* CS378_15255: ABC transporter permease [K02034]
* CS378_10990: ABC transporter ATP-binding protein [K02031]
* CS378_11885: ABC transporter ATP-binding protein [K02031]
* CS378_15260: ABC transporter ATP-binding protein [K02031]
* CS378_16050: membrane protein insertase YidC [K03217]
* CS378_08440: preprotein translocase subunit SecE [K03073]
* CS378_02980: preprotein translocase subunit SecG [K03075]
* CS378_07660: preprotein translocase subunit SecY [K03076]
* yajC (CS378_02255): preprotein translocase subunit YajC [K03210]
* CS378_06710: preprotein translocase subunit SecA [K03070; EC 7.4.2.8]
* CS378_01105: signal recognition particle-docking protein FtsY [K03110]
* CS378_01125: signal recognition particle protein [K03106; EC 3.6.5.4]

Name of this pathway: Quorum sensing - Rhodococcus ruber
KEGG pathway rrz02024
Class: Cellular Processes > Cellular community - prokaryotes

Quorum sensing (QS) is a regulatory system that allows bacteria to share information about cell density and adjust gene expression accordingly. All QS bacteria produce and release chemical signal molecules called autoinducers (AIs) that increase in concentration as a function of cell density. The most commonly studied AIs belong to one of the following three categories: acylated homoserine lactones, also referred to as AI-1, used by Gram-negative bacteria; peptide signals, used by Gram-positive bacteria; and AI-2, used by both Gram-negative and Gram-positive bacteria. QS can be divided into at least 4 steps: production of AIs by the bacterial cell; release of AIs, either actively or passively, into the surrounding environment; recognition of AIs by specific receptors; and leading to changes in gene regulation once they exceed a threshold concentration. The processes controlled by QS include virulence, competence, conjugation, antibiotic production, motility, sporulation, and biofilm formation.
